Chromatin organisation > nucleosome remodeling > SWI/SNF chromatin remodeling complexes > BAF-type modules
Aegilops tauschii, MapMan bin assignment (PLAZA 5.0)

Identifier: 12.4.1.2
Parent bin: Chromatin organisation > nucleosome remodeling > SWI/SNF chromatin remodeling complexes
Child terms with annotated genes: Chromatin organisation > nucleosome remodeling > SWI/SNF chromatin remodeling complexes > BAF-type modules > component AN3/GIF (1); Chromatin organisation > nucleosome remodeling > SWI/SNF chromatin remodeling complexes > BAF-type modules > component BRD (3); Chromatin organisation > nucleosome remodeling > SWI/SNF chromatin remodeling complexes > BAF-type modules > component BCL7B (1); Chromatin organisation > nucleosome remodeling > SWI/SNF chromatin remodeling complexes > BAF-type modules > component GLTSCR (2)

Chromatin organisation > nucleosome remodeling > SWI/SNF chromatin remodeling complexes > BAF-type modules > component AN3/GIF (1):
AET4Gv20132100

Chromatin organisation > nucleosome remodeling > SWI/SNF chromatin remodeling complexes > BAF-type modules > component BRD (3):
AET2Gv20479100, AET4Gv20770400, AET5Gv20809000

Chromatin organisation > nucleosome remodeling > SWI/SNF chromatin remodeling complexes > BAF-type modules > component BCL7B (1):
- AET7Gv20724800

Chromatin organisation > nucleosome remodeling > SWI/SNF chromatin remodeling complexes > BAF-type modules > component GLTSCR (2):
AET5Gv20311900, AET2Gv20647400
